Organism: Litorimonas taeanensis. Proteins placed by automatic annotation (unreviewed entries).

Sub-pathway: N-formimidoyl-L-glutamate from L-histidine
Step 1 of 3: histidine ammonia-lyase (EC 4.3.1.3). Genes: hutH (DES40_1513, A0A420WMQ1)
  L-histidine = trans-urocanate + NH4(+) [RHEA:21232]
Step 2 of 3: urocanate hydratase (EC 4.2.1.49). Genes: hutU (DES40_1512, A0A420WMR0)
  4-imidazolone-5-propanoate = trans-urocanate + H2O [RHEA:13101]
Step 3 of 3: imidazolonepropionase (EC 3.5.2.7). Genes: hutI (DES40_1514, A0A420WME2)
  4-imidazolone-5-propanoate + H2O = N-formimidoyl-L-glutamate [RHEA:23660]

Sub-pathway: L-glutamate from N-formimidoyl-L-glutamate (hydrolase route)
Step 1 of 1: formimidoylglutamase (EC 3.5.3.8). Genes: hutG (DES40_1516, A0A420WMG8)
  N-formimidoyl-L-glutamate + H2O = formamide + L-glutamate [RHEA:22492]

Pathway: L-histidine degradation into L-glutamate (amino-acid degradation) in Litorimonas taeanensis.
